A KEGG organism pathway
Organism: Xanthomonas translucens pv. undulosa (Prokaryotes > Bacteria > other Gammaproteobacteria > Xanthomonas)
Projected from a reference pathway through KEGG orthologs, so not all of it need apply to this organism.

## Reaction sequence 1
1) 5-Phospho-alpha-D-ribose 1-diphosphate + L-Glutamine => 5-Phosphoribosylamine. 5-Phosphoribosylamine + Diphosphate + L-Glutamate <=> L-Glutamine + 5-Phospho-alpha-D-ribose 1-diphosphate + H2O (R01072, EC 2.4.2.14). Catalysed by amidophosphoribosyltransferase: FD63_04150.
2) 5-Phosphoribosylamine => 5'-Phosphoribosylglycinamide. ATP + 5-Phosphoribosylamine + Glycine <=> ADP + Orthophosphate + 5'-Phosphoribosylglycinamide (R04144, EC 6.3.4.13). Catalysed by phosphoribosylamine---glycine ligase: FD63_17750.
3) 5'-Phosphoribosylglycinamide => 5'-Phosphoribosyl-N-formylglycinamide. 10-Formyltetrahydrofolate + 5'-Phosphoribosylglycinamide <=> Tetrahydrofolate + 5'-Phosphoribosyl-N-formylglycinamide (R04325, EC 2.1.2.2). Catalysed by phosphoribosylglycinamide formyltransferase 1: FD63_13090. Alternatively: Formate + ATP + 5'-Phosphoribosylglycinamide <=> ADP + Orthophosphate + 5'-Phosphoribosyl-N-formylglycinamide (R06974, EC 6.3.1.21). Catalysed by phosphoribosylglycinamide formyltransferase 2: FD63_05320.
4) 5'-Phosphoribosyl-N-formylglycinamide => 2-(Formamido)-N1-(5'-phosphoribosyl)acetamidine. ATP + 5'-Phosphoribosyl-N-formylglycinamide + L-Glutamine + H2O <=> ADP + Orthophosphate + 2-(Formamido)-N1-(5'-phosphoribosyl)acetamidine + L-Glutamate (R04463, EC 6.3.5.3). Catalysed by phosphoribosylformylglycinamidine synthase: FD63_16375.
5) 2-(Formamido)-N1-(5'-phosphoribosyl)acetamidine => Aminoimidazole ribotide. ATP + 2-(Formamido)-N1-(5'-phosphoribosyl)acetamidine <=> ADP + Orthophosphate + Aminoimidazole ribotide (R04208, EC 6.3.3.1). Catalysed by phosphoribosylformylglycinamidine cyclo-ligase: FD63_13075.
6) Aminoimidazole ribotide => 5-Carboxyamino-1-(5-phospho-D-ribosyl)imidazole. ATP + Aminoimidazole ribotide + HCO3- <=> ADP + Orthophosphate + 5-Carboxyamino-1-(5-phospho-D-ribosyl)imidazole (R07404, EC 6.3.4.18). Catalysed by 5-(carboxyamino)imidazole ribonucleotide synthase: FD63_11665.
7) 5-Carboxyamino-1-(5-phospho-D-ribosyl)imidazole <=> 1-(5-Phospho-D-ribosyl)-5-amino-4-imidazolecarboxylate (R07405, EC 5.4.99.18). Catalysed by 5-(carboxyamino)imidazole ribonucleotide mutase: FD63_11670.
8) 1-(5-Phospho-D-ribosyl)-5-amino-4-imidazolecarboxylate <=> 1-(5'-Phosphoribosyl)-5-amino-4-(N-succinocarboxamide)-imidazole. ATP + 1-(5-Phospho-D-ribosyl)-5-amino-4-imidazolecarboxylate + L-Aspartate <=> ADP + Orthophosphate + 1-(5'-Phosphoribosyl)-5-amino-4-(N-succinocarboxamide)-imidazole (R04591, EC 6.3.2.6). Catalysed by phosphoribosylaminoimidazole-succinocarboxamide synthase: FD63_17970.
9) 1-(5'-Phosphoribosyl)-5-amino-4-(N-succinocarboxamide)-imidazole <=> 1-(5'-Phosphoribosyl)-5-amino-4-imidazolecarboxamide. 1-(5'-Phosphoribosyl)-5-amino-4-(N-succinocarboxamide)-imidazole <=> Fumarate + 1-(5'-Phosphoribosyl)-5-amino-4-imidazolecarboxamide (R04559, EC 4.3.2.2). Catalysed by adenylosuccinate lyase: FD63_08625.
10) 1-(5'-Phosphoribosyl)-5-amino-4-imidazolecarboxamide => 1-(5'-Phosphoribosyl)-5-formamido-4-imidazolecarboxamide. 10-Formyltetrahydrofolate + 1-(5'-Phosphoribosyl)-5-amino-4-imidazolecarboxamide <=> Tetrahydrofolate + 1-(5'-Phosphoribosyl)-5-formamido-4-imidazolecarboxamide (R04560, EC 2.1.2.3). Catalysed by phosphoribosylaminoimidazolecarboxamide formyltransferase / IMP cyclohydrolase: purH (FD63_17745).
11) 1-(5'-Phosphoribosyl)-5-formamido-4-imidazolecarboxamide <=> IMP. IMP + H2O <=> 1-(5'-Phosphoribosyl)-5-formamido-4-imidazolecarboxamide (R01127, EC 3.5.4.10). Catalysed by phosphoribosylaminoimidazolecarboxamide formyltransferase / IMP cyclohydrolase: purH.

## Reaction sequence 2 (genes listed for only part of it)
1) AMP => IMP. Reaction R00181. No gene is listed for this step.
2) IMP => Inosine. IMP + H2O <=> Inosine + Orthophosphate (R01126, EC 3.1.3.5). Catalysed by 5'-nucleotidase: FD63_11565, FD63_13720; 5'/3'-nucleotidase: FD63_10975.
3) From the substrate of step 1: AMP => Adenosine. AMP + H2O <=> Adenosine + Orthophosphate (R00183, EC 3.1.3.5). Catalysed by 5'-nucleotidase: FD63_11565, FD63_13720; 5'/3'-nucleotidase: FD63_10975.
4) Adenosine => Inosine. Adenosine + H2O <=> Inosine + Ammonia (R01560, EC 3.5.4.4). Catalysed by purine-nucleoside/S-methyl-5'-thioadenosine phosphorylase / adenosine deaminase: FD63_14455.
5) Inosine <=> Hypoxanthine. Inosine + Orthophosphate <=> Hypoxanthine + alpha-D-Ribose 1-phosphate (R01863, EC 2.4.2.1). Catalysed by purine-nucleoside/S-methyl-5'-thioadenosine phosphorylase / adenosine deaminase: FD63_14455.
6) Hypoxanthine => Xanthine. Hypoxanthine + NAD+ + H2O <=> Xanthine + NADH + H+ (R01768, EC 1.17.1.4). Catalysed by xanthine dehydrogenase YagR molybdenum-binding subunit: FD63_12590; xanthine dehydrogenase YagS FAD-binding subunit: FD63_12585; xanthine dehydrogenase YagT iron-sulfur-binding subunit: FD63_12580.
7) Xanthine => Urate. Xanthine + NAD+ + H2O <=> Urate + NADH + H+ (R02103, EC 1.17.1.4). Catalysed by xanthine dehydrogenase YagR molybdenum-binding subunit: FD63_12590; xanthine dehydrogenase YagS FAD-binding subunit: FD63_12585; xanthine dehydrogenase YagT iron-sulfur-binding subunit: FD63_12580.

## Reaction sequence 3
1) IMP => Xanthosine 5'-phosphate. IMP + NAD+ + H2O <=> Xanthosine 5'-phosphate + NADH + H+ (R01130, EC 1.1.1.205). Catalysed by IMP dehydrogenase: FD63_09520.
2) Xanthosine 5'-phosphate => GMP. ATP + Xanthosine 5'-phosphate + Ammonia <=> AMP + Diphosphate + GMP (R01230, EC 6.3.5.2). Catalysed by GMP synthase (glutamine-hydrolysing): guaA (FD63_09525), FD63_19520. Alternatively: ATP + Xanthosine 5'-phosphate + L-Glutamine + H2O <=> AMP + Diphosphate + GMP + L-Glutamate (R01231, EC 6.3.5.2). Catalysed by GMP synthase (glutamine-hydrolysing): guaA, FD63_19520.
3) GMP <=> GDP. ATP + GMP <=> ADP + GDP (R00332, EC 2.7.4.8). Catalysed by guanylate kinase: FD63_03255.
4) GDP <=> GTP. ATP + GDP <=> ADP + GTP (R00330, EC 2.7.4.6). Catalysed by nucleoside-diphosphate kinase: FD63_09450.

## Reaction sequence 4
1) IMP => N6-(1,2-Dicarboxyethyl)-AMP. GTP + IMP + L-Aspartate <=> GDP + Orthophosphate + N6-(1,2-Dicarboxyethyl)-AMP (R01135, EC 6.3.4.4). Catalysed by adenylosuccinate synthase: FD63_04700.
2) N6-(1,2-Dicarboxyethyl)-AMP => AMP. N6-(1,2-Dicarboxyethyl)-AMP <=> Fumarate + AMP (R01083, EC 4.3.2.2). Catalysed by adenylosuccinate lyase: FD63_08625.
3) AMP <=> ADP. ATP + AMP <=> 2 ADP (R00127, EC 2.7.4.3). Catalysed by adenylate kinase: FD63_15260.
4) ADP <=> ATP. ATP + NDP <=> ADP + Nucleoside triphosphate (R00331, EC 2.7.4.6). Catalysed by nucleoside-diphosphate kinase: FD63_09450.

## Reaction sequence 5
1) ADP => dADP. dADP + Thioredoxin disulfide + H2O <=> Thioredoxin + ADP (R02017, EC 1.17.4.1). Catalysed by ribonucleoside-diphosphate reductase alpha chain: FD63_18420, FD63_18725; ribonucleoside-diphosphate reductase beta chain: FD63_18720.
2) dADP <=> dATP. ATP + dADP <=> ADP + dATP (R01137, EC 2.7.4.6). Catalysed by nucleoside-diphosphate kinase: FD63_09450.
3) New starting compound: GDP => dGDP. dGDP + Thioredoxin disulfide + H2O <=> GDP + Thioredoxin (R02019, EC 1.17.4.1). Catalysed by ribonucleoside-diphosphate reductase alpha chain: FD63_18420, FD63_18725; ribonucleoside-diphosphate reductase beta chain: FD63_18720.
4) dGDP <=> dGTP. ATP + dGDP <=> ADP + dGTP (R01857, EC 2.7.4.6). Catalysed by nucleoside-diphosphate kinase: FD63_09450.
5) New starting compound: CDP => dCDP. dCDP + Thioredoxin disulfide + H2O <=> Thioredoxin + CDP (R02024, EC 1.17.4.1). Catalysed by ribonucleoside-diphosphate reductase alpha chain: FD63_18420, FD63_18725; ribonucleoside-diphosphate reductase beta chain: FD63_18720.
6) dCDP => dCTP. ATP + dCDP <=> ADP + dCTP (R02326, EC 2.7.4.6). Catalysed by nucleoside-diphosphate kinase: FD63_09450.
7) New starting compound: UDP => dUDP. dUDP + Thioredoxin disulfide + H2O <=> Thioredoxin + UDP (R02018, EC 1.17.4.1). Catalysed by ribonucleoside-diphosphate reductase alpha chain: FD63_18420, FD63_18725; ribonucleoside-diphosphate reductase beta chain: FD63_18720.
8) dUDP => dUTP. ATP + dUDP <=> ADP + dUTP (R02331, EC 2.7.4.6). Catalysed by nucleoside-diphosphate kinase: FD63_09450.

## Reaction sequence 6 (genes listed for only part of it)
1) GMP => Guanosine. GMP + H2O <=> Guanosine + Orthophosphate (R01227, EC 3.1.3.5). Catalysed by 5'-nucleotidase: FD63_11565, FD63_13720; 5'/3'-nucleotidase: FD63_10975.
2) Guanosine <=> Guanine. Guanosine + Orthophosphate <=> Guanine + alpha-D-Ribose 1-phosphate (R02147, EC 2.4.2.1). Catalysed by purine-nucleoside/S-methyl-5'-thioadenosine phosphorylase / adenosine deaminase: FD63_14455.
3) Guanine => Xanthine. Reaction R01676. No gene is listed for this step.
4) Xanthine => Urate. Reaction R02103 (FD63_12590, FD63_12585, FD63_12580), as in step 7 of reaction sequence 2.

## Further reactions
- D-Ribose 5-phosphate => 5-Phospho-alpha-D-ribose 1-diphosphate. ATP + D-Ribose 5-phosphate <=> AMP + 5-Phospho-alpha-D-ribose 1-diphosphate (R01049, EC 2.7.6.1). Catalysed by ribose-phosphate pyrophosphokinase: FD63_03690.
- 1-(5'-Phosphoribosyl)-5-amino-4-imidazolecarboxamide <=> 5-Amino-4-imidazolecarboxyamide. 1-(5'-Phosphoribosyl)-5-amino-4-imidazolecarboxamide + Diphosphate <=> 5-Amino-4-imidazolecarboxyamide + 5-Phospho-alpha-D-ribose 1-diphosphate (R04378, EC 2.4.2.7). Catalysed by adenine phosphoribosyltransferase: FD63_08230.
- AMP => Adenine. AMP + H2O <=> Adenine + D-Ribose 5-phosphate (R00182, EC 3.2.2.4). Catalysed by pyrimidine/purine-5'-nucleotide nucleosidase: FD63_11635.
- Hypoxanthine => IMP. IMP + Diphosphate <=> Hypoxanthine + 5-Phospho-alpha-D-ribose 1-diphosphate (R01132, EC 2.4.2.8). Catalysed by hypoxanthine phosphoribosyltransferase: FD63_05885.
- dAMP <=> dADP. ATP + dAMP <=> ADP + dADP (R01547, EC 2.7.4.3). Catalysed by adenylate kinase: FD63_15260.
- dAMP <=> Deoxyadenosine. dAMP + H2O <=> Deoxyadenosine + Orthophosphate (R02088, EC 3.1.3.5). Catalysed by 5'-nucleotidase: FD63_11565, FD63_13720; 5'/3'-nucleotidase: FD63_10975.
- AMP <=> Adenine. AMP + Diphosphate <=> Adenine + 5-Phospho-alpha-D-ribose 1-diphosphate (R00190, EC 2.4.2.7). Catalysed by adenine phosphoribosyltransferase: FD63_08230.
- Adenosine <=> AMP. ATP + Adenosine <=> ADP + AMP (R00185, EC 2.7.1.20). Catalysed by adenosine kinase: FD63_03080.
- Adenosine <=> Adenine. Adenosine + Orthophosphate <=> Adenine + alpha-D-Ribose 1-phosphate (R01561, EC 2.4.2.1). Catalysed by purine-nucleoside/S-methyl-5'-thioadenosine phosphorylase / adenosine deaminase: FD63_14455.
- Xanthine => Xanthosine 5'-phosphate. Xanthosine 5'-phosphate + Diphosphate <=> Xanthine + 5-Phospho-alpha-D-ribose 1-diphosphate (R02142, EC 2.4.2.8). Catalysed by hypoxanthine phosphoribosyltransferase: FD63_05885.
- Xanthosine 5'-phosphate => Xanthosine. Xanthosine 5'-phosphate + H2O <=> Xanthosine + Orthophosphate (R02719, EC 3.1.3.5). Catalysed by 5'-nucleotidase: FD63_11565, FD63_13720; 5'/3'-nucleotidase: FD63_10975.
- Allantoate => (S)-Ureidoglycine. Allantoate + H2O <=> (S)-Ureidoglycine + Ammonia + CO2 (R02423, EC 3.5.3.9). Catalysed by allantoate deiminase: FD63_14830.
- (S)-Ureidoglycine => Glycine + Oxalureate. (S)-Ureidoglycine + Glyoxylate <=> Glycine + Oxalureate (R10908, EC 2.6.1.112). Catalysed by (S)-ureidoglycine---glyoxylate transaminase: FD63_14825.
- P1,P4-Bis(5'-adenosyl)tetraphosphate => ADP. P1,P4-Bis(5'-adenosyl)tetraphosphate + H2O <=> 2 ADP (R00125, EC 3.6.1.41). Catalysed by bis(5'-nucleosyl)-tetraphosphatase (symmetrical): FD63_03435.
- ATP => AMP. ATP + H2O <=> AMP + Diphosphate (R00087, EC 3.6.1.9). Catalysed by nucleoside triphosphate diphosphatase: FD63_13620.
- Guanine => GMP. GMP + Diphosphate <=> Guanine + 5-Phospho-alpha-D-ribose 1-diphosphate (R01229, EC 2.4.2.8). Catalysed by hypoxanthine phosphoribosyltransferase: FD63_05885.
- dGTP => dGMP. dGTP + H2O <=> dGMP + Diphosphate (R01855, EC 3.6.1.-). Catalysed by XTP/dITP diphosphohydrolase: FD63_03240.
- dGMP <=> Deoxyguanosine. dGMP + H2O <=> Deoxyguanosine + Orthophosphate (R01968, EC 3.1.3.5). Catalysed by 5'-nucleotidase: FD63_11565, FD63_13720; 5'/3'-nucleotidase: FD63_10975.
- dGMP <=> dGDP. ATP + dGMP <=> ADP + dGDP (R02090, EC 2.7.4.8). Catalysed by guanylate kinase: FD63_03255.
- N6-Succino-2-amino-2'-deoxyadenylate => dZMP. N6-Succino-2-amino-2'-deoxyadenylate <=> dZMP + Fumarate (R12851, EC 4.3.2.2). Catalysed by adenylosuccinate lyase: FD63_08625.
- dZMP => dZDP. dZMP + ATP <=> dZDP + ADP (R12852, EC 2.7.4.8). Catalysed by guanylate kinase: FD63_03255.
- dZDP => dZTP. dZDP + ATP <=> dZTP + ADP (R12853, EC 2.7.4.6). Catalysed by nucleoside-diphosphate kinase: FD63_09450.
- GTP => GMP. GTP + H2O <=> GMP + Diphosphate (R00426, EC 3.6.1.9). Catalysed by nucleoside triphosphate diphosphatase: FD63_13620.
- GTP => Guanosine 3'-diphosphate 5'-triphosphate. ATP + GTP <=> AMP + Guanosine 3'-diphosphate 5'-triphosphate (R00429, EC 2.7.6.5). Catalysed by GTP pyrophosphokinase: relA (FD63_05270); GTP diphosphokinase / guanosine-3',5'-bis(diphosphate) 3'-diphosphatase: FD63_03265.
- Guanosine 3'-diphosphate 5'-triphosphate <=> Guanosine 3',5'-bis(diphosphate). Guanosine 3'-diphosphate 5'-triphosphate + H2O <=> Guanosine 3',5'-bis(diphosphate) + Orthophosphate (R03409, EC 3.6.1.11, 3.6.1.40). Catalysed by exopolyphosphatase / guanosine-5'-triphosphate,3'-diphosphate pyrophosphatase: FD63_04185.
- Guanosine 3',5'-bis(diphosphate) <=> GDP. Guanosine 3',5'-bis(diphosphate) + H2O <=> GDP + Diphosphate (R00336, EC 3.1.7.2). Catalysed by GTP diphosphokinase / guanosine-3',5'-bis(diphosphate) 3'-diphosphatase: FD63_03265.
- IDP <=> ITP. ATP + IDP <=> ADP + ITP (R00722, EC 2.7.4.6). Catalysed by nucleoside-diphosphate kinase: FD63_09450.
- ITP => IMP. ITP + H2O <=> IMP + Diphosphate (R00720, EC 3.6.1.66). Catalysed by XTP/dITP diphosphohydrolase: FD63_03240; nucleoside triphosphate diphosphatase: FD63_13620.
- ADP-ribose => D-Ribose 5-phosphate. ADP-ribose + H2O <=> AMP + D-Ribose 5-phosphate (R01054, EC 3.6.1.13, 3.6.1.-). Catalysed by ADP-ribose diphosphatase: FD63_14215; ADP compounds hydrolase: FD63_13630.
- alpha-D-Ribose 1-phosphate <=> D-Ribose 5-phosphate (R01057, EC 5.4.2.2). Catalysed by phosphomannomutase / phosphoglucomutase: FD63_01870, FD63_16520.
- XTP => Xanthosine 5'-phosphate. XTP + H2O <=> Xanthosine 5'-phosphate + Diphosphate (R02720, EC 3.6.1.66). Catalysed by XTP/dITP diphosphohydrolase: FD63_03240.
- dIDP <=> dITP. ATP + dIDP <=> ADP + dITP (R03530, EC 2.7.4.6). Catalysed by nucleoside-diphosphate kinase: FD63_09450.
- dITP => 2'-Deoxyinosine 5'-phosphate. dITP + H2O <=> 2'-Deoxyinosine 5'-phosphate + Diphosphate (R03531, EC 3.6.1.66). Catalysed by XTP/dITP diphosphohydrolase: FD63_03240.
- 3'-AMP => Adenosine. 3'-AMP + H2O <=> Adenosine + Orthophosphate (R01562, EC 3.1.3.6). Catalysed by 5'/3'-nucleotidase: FD63_10975.
- Guanosine 3'-phosphate => Guanosine. Guanosine 3'-phosphate + H2O <=> Guanosine + Orthophosphate (R02148, EC 3.1.3.6). Catalysed by 5'/3'-nucleotidase: FD63_10975.
- Sulfate => Adenylyl sulfate. ATP + Sulfate <=> Diphosphate + Adenylyl sulfate (R00529, EC 2.7.7.4). Catalysed by bifunctional enzyme CysN/CysC: FD63_14740; sulfate adenylyltransferase subunit 2: FD63_14745.
- Adenylyl sulfate => 3'-Phosphoadenylyl sulfate. ATP + Adenylyl sulfate <=> ADP + 3'-Phosphoadenylyl sulfate (R00509, EC 2.7.1.25). Catalysed by bifunctional enzyme CysN/CysC: FD63_14740.

This pathway is Purine metabolism - Xanthomonas translucens pv. undulosa.
KEGG pathway xtn00230
Class: Metabolism > Nucleotide metabolism

## Modules complete in this genome
- De novo purine biosynthesis, PRPP + glutamine => IMP (M00048)
- Adenine ribonucleotide biosynthesis, IMP => ADP,ATP (M00049)
- Guanine ribonucleotide biosynthesis, IMP => GDP,GTP (M00050)
- Deoxyribonucleotide biosynthesis, ADP/GDP/CDP/UDP => dATP/dGTP/dCTP/dUTP (M00053)
- PRPP biosynthesis, ribose-5P => PRPP (M00005)
- Adenine ribonucleotide degradation, AMP => Urate (M00958)
